Pathway: Metabolism of xenobiotics by cytochrome P450 - Chamaea fasciata (wrentit)
KEGG pathway cfai00980
Organism: Chamaea fasciata (wrentit) (Eukaryotes > Animals > Birds > Passeriformes)
The steps and any description are KEGG's general ones. This genome's genes are matched to them by orthology.
Only part of this genome's gene assignments is listed here.
Class: Metabolism > Xenobiotics biodegradation and metabolism

Reactions
(1R,2S)-Naphthalene 1,2-oxide => (1R)-Hydroxy-(2R)-glutathionyl-1,2-dihydronaphthalene. (1R,2S)-Naphthalene 1,2-oxide + Glutathione <=> (1R)-Hydroxy-(2R)-glutathionyl-1,2-dihydronaphthalene (R07002, EC 2.5.1.18). Catalysed by prostaglandin-H2 D-isomerase / glutathione transferase: HPGDS (136291366); glutathione S-transferase kappa 1: GSTK1 (136284912).
(1R,2S)-Naphthalene 1,2-oxide => 1,2-Dihydronaphthalene-1,2-diol. (1R,2S)-Naphthalene 1,2-oxide + H2O <=> 1,2-Dihydronaphthalene-1,2-diol (R07013, EC 3.3.2.9). Catalysed by microsomal epoxide hydrolase: EPHX1 (136286518), 136286733.
(1S,2R)-Naphthalene 1,2-oxide => (1R)-Glutathionyl-(2R)-hydroxy-1,2-dihydronaphthalene. (1S,2R)-Naphthalene 1,2-oxide + Glutathione <=> (1R)-Glutathionyl-(2R)-hydroxy-1,2-dihydronaphthalene (R07003, EC 2.5.1.18). Catalysed by prostaglandin-H2 D-isomerase / glutathione transferase: HPGDS; glutathione S-transferase kappa 1: GSTK1.
(1S,2R)-Naphthalene 1,2-oxide => (1S)-Hydroxy-(2S)-glutathionyl-1,2-dihydronaphthalene. (1S,2R)-Naphthalene 1,2-oxide + Glutathione <=> (1S)-Hydroxy-(2S)-glutathionyl-1,2-dihydronaphthalene (R07004, EC 2.5.1.18). Catalysed by prostaglandin-H2 D-isomerase / glutathione transferase: HPGDS; glutathione S-transferase kappa 1: GSTK1.
(1S,2R)-Naphthalene 1,2-oxide => 1,2-Dihydronaphthalene-1,2-diol. (1S,2R)-Naphthalene 1,2-oxide + H2O <=> 1,2-Dihydronaphthalene-1,2-diol (R07014, EC 3.3.2.9). Catalysed by microsomal epoxide hydrolase: EPHX1, 136286733.
1-Nitronaphthalene-7,8-oxide => 1-Nitro-7-hydroxy-8-glutathionyl-7,8-dihydronaphthalene. 1-Nitronaphthalene-7,8-oxide + Glutathione <=> 1-Nitro-7-hydroxy-8-glutathionyl-7,8-dihydronaphthalene (R07023, EC 2.5.1.18). Catalysed by prostaglandin-H2 D-isomerase / glutathione transferase: HPGDS; glutathione S-transferase kappa 1: GSTK1.
1-Nitronaphthalene-7,8-oxide => 1-Nitro-7-glutathionyl-8-hydroxy-7,8-dihydronaphthalene. 1-Nitronaphthalene-7,8-oxide + Glutathione <=> 1-Nitro-7-glutathionyl-8-hydroxy-7,8-dihydronaphthalene (R07024, EC 2.5.1.18). Catalysed by prostaglandin-H2 D-isomerase / glutathione transferase: HPGDS; glutathione S-transferase kappa 1: GSTK1.
1-Nitronaphthalene-5,6-oxide => 1-Nitro-5-hydroxy-6-glutathionyl-5,6-dihydronaphthalene. 1-Nitronaphthalene-5,6-oxide + Glutathione <=> 1-Nitro-5-hydroxy-6-glutathionyl-5,6-dihydronaphthalene (R07025, EC 2.5.1.18). Catalysed by prostaglandin-H2 D-isomerase / glutathione transferase: HPGDS; glutathione S-transferase kappa 1: GSTK1.
1-Nitronaphthalene-5,6-oxide => 1-Nitro-5-glutathionyl-6-hydroxy-5,6-dihydronaphthalene. 1-Nitronaphthalene-5,6-oxide + Glutathione <=> 1-Nitro-5-glutathionyl-6-hydroxy-5,6-dihydronaphthalene (R07026, EC 2.5.1.18). Catalysed by prostaglandin-H2 D-isomerase / glutathione transferase: HPGDS; glutathione S-transferase kappa 1: GSTK1.
1-Nitronaphthalene-5,6-oxide => 1-Nitro-5,6-dihydroxy-dihydronaphthalene. 1-Nitronaphthalene-5,6-oxide + H2O <=> 1-Nitro-5,6-dihydroxy-dihydronaphthalene (R07027, EC 3.3.2.9). Catalysed by microsomal epoxide hydrolase: EPHX1, 136286733.
Bromobenzene-3,4-oxide => 3,4-Dihydro-3-hydroxy-4-S-glutathionyl bromobenzene. Bromobenzene-3,4-oxide + Glutathione <=> 3,4-Dihydro-3-hydroxy-4-S-glutathionyl bromobenzene (R07069, EC 2.5.1.18). Catalysed by prostaglandin-H2 D-isomerase / glutathione transferase: HPGDS; glutathione S-transferase kappa 1: GSTK1.
Bromobenzene-3,4-oxide => Bromobenzene-3,4-dihydrodiol. Bromobenzene-3,4-oxide + H2O <=> Bromobenzene-3,4-dihydrodiol (R07071, EC 3.3.2.9). Catalysed by microsomal epoxide hydrolase: EPHX1, 136286733.
Bromobenzene-2,3-oxide => 2,3-Dihydro-2-S-glutathionyl-3-hydroxy bromobenzene. Bromobenzene-2,3-oxide + Glutathione <=> 2,3-Dihydro-2-S-glutathionyl-3-hydroxy bromobenzene (R07070, EC 2.5.1.18). Catalysed by prostaglandin-H2 D-isomerase / glutathione transferase: HPGDS; glutathione S-transferase kappa 1: GSTK1.
Bromobenzene-2,3-oxide => Bromobenzene-2,3-dihydrodiol. Bromobenzene-2,3-oxide + H2O <=> Bromobenzene-2,3-dihydrodiol (R07072, EC 3.3.2.9). Catalysed by microsomal epoxide hydrolase: EPHX1, 136286733.
Benzo[a]pyrene => Benzo[a]pyrene-4,5-oxide + Benzo[a]pyrene-9,10-oxide + Benzo[a]pyrene-7,8-oxide. Benzo[a]pyrene + NADPH + Oxygen + H+ <=> Benzo[a]pyrene-9,10-oxide + NADP+ + H2O (R07079, EC 1.14.14.1). Catalysed by cytochrome P450 family 1 subfamily B1: CYP1B1 (136286713).
Benzo[a]pyrene-7,8-oxide => Benzo[a]pyrene-7,8-dihydrodiol. Benzo[a]pyrene-7,8-oxide + H2O <=> Benzo[a]pyrene-7,8-dihydrodiol (R07082, EC 3.3.2.9). Catalysed by microsomal epoxide hydrolase: EPHX1, 136286733.
Benzo[a]pyrene-7,8-dihydrodiol => 7,8-Dihydro-7-hydroxy-8-S-glutathionyl-benzo[a]pyrene. Benzo[a]pyrene-7,8-dihydrodiol + Glutathione <=> 7,8-Dihydro-7-hydroxy-8-S-glutathionyl-benzo[a]pyrene + H2O (R07084, EC 2.5.1.18). Catalysed by prostaglandin-H2 D-isomerase / glutathione transferase: HPGDS; glutathione S-transferase kappa 1: GSTK1.
Benzo[a]pyrene-7,8-dihydrodiol => Benzo[a]pyrene-7,8-dihydrodiol-9,10-oxide. Benzo[a]pyrene-7,8-dihydrodiol + NADPH + Oxygen + H+ <=> Benzo[a]pyrene-7,8-dihydrodiol-9,10-oxide + NADP+ + H2O (R07085, EC 1.14.14.1). Catalysed by cytochrome P450 family 1 subfamily B1: CYP1B1.
9-Hydroxybenzo[a]pyrene => 9-Hydroxybenzo[a]pyrene-4,5-oxide. 9-Hydroxybenzo[a]pyrene + NADPH + Oxygen + H+ <=> 9-Hydroxybenzo[a]pyrene-4,5-oxide + NADP+ + H2O (R07087, EC 1.14.14.1). Catalysed by cytochrome P450 family 1 subfamily B1: CYP1B1.
Benzo[a]pyrene-4,5-oxide => 4,5-Dihydro-4-hydroxy-5-S-glutathionyl-benzo[a]pyrene. Benzo[a]pyrene-4,5-oxide + Glutathione <=> 4,5-Dihydro-4-hydroxy-5-S-glutathionyl-benzo[a]pyrene (R07083, EC 2.5.1.18). Catalysed by prostaglandin-H2 D-isomerase / glutathione transferase: HPGDS; glutathione S-transferase kappa 1: GSTK1.
Benzo[a]pyrene => Benzo[a]pyrene-4,5-oxide + Benzo[a]pyrene-9,10-oxide + Benzo[a]pyrene-7,8-oxide. Benzo[a]pyrene + NADPH + Oxygen + H+ <=> Benzo[a]pyrene-7,8-oxide + NADP+ + H2O (R07080, EC 1.14.14.1). Catalysed by cytochrome P450 family 1 subfamily B1: CYP1B1.
Benzo[a]pyrene => Benzo[a]pyrene-4,5-oxide + Benzo[a]pyrene-9,10-oxide + Benzo[a]pyrene-7,8-oxide. Benzo[a]pyrene + NADPH + Oxygen + H+ <=> Benzo[a]pyrene-4,5-oxide + NADP+ + H2O (R07081, EC 1.14.14.1). Catalysed by cytochrome P450 family 1 subfamily B1: CYP1B1.
2,2-Dichloroacetaldehyde => S-(2,2-Dichloro-1-hydroxy)ethyl glutathione. 2,2-Dichloroacetaldehyde + Glutathione <=> S-(2,2-Dichloro-1-hydroxy)ethyl glutathione (R07091, EC 2.5.1.18). Catalysed by prostaglandin-H2 D-isomerase / glutathione transferase: HPGDS; glutathione S-transferase kappa 1: GSTK1.
1,1-Dichloroethylene epoxide => 2-(S-Glutathionyl)acetyl chloride. 1,1-Dichloroethylene epoxide + Glutathione <=> 2-(S-Glutathionyl)acetyl chloride + Hydrochloric acid (R07092, EC 2.5.1.18). Catalysed by prostaglandin-H2 D-isomerase / glutathione transferase: HPGDS; glutathione S-transferase kappa 1: GSTK1.
2-(S-Glutathionyl)acetyl chloride => 2-(S-Glutathionyl)acetyl glutathione. 2-(S-Glutathionyl)acetyl chloride + Glutathione <=> 2-(S-Glutathionyl)acetyl glutathione + Hydrochloric acid (R07094, EC 2.5.1.18). Catalysed by prostaglandin-H2 D-isomerase / glutathione transferase: HPGDS; glutathione S-transferase kappa 1: GSTK1.
Chloroacetyl chloride => S-(2-Chloroacetyl)glutathione. Chloroacetyl chloride + Glutathione <=> S-(2-Chloroacetyl)glutathione + Hydrochloric acid (R07093, EC 2.5.1.18). Catalysed by prostaglandin-H2 D-isomerase / glutathione transferase: HPGDS; glutathione S-transferase kappa 1: GSTK1.
Chloral hydrate => Trichloroacetate. Chloral hydrate + NAD+ <=> Trichloroacetate + NADH + H+ (R07104, EC 1.2.1.5). Catalysed by aldehyde dehydrogenase (NAD(P)+): 136291930.
Chloral hydrate => Trichloroethanol. Chloral hydrate + NADH + H+ <=> Trichloroethanol + NAD+ + H2O (R07105, EC 1.1.1.1). Catalysed by S-(hydroxymethyl)glutathione dehydrogenase / alcohol dehydrogenase: 136291353.
Trichloroethanol <=> Trichloroethanol glucuronide. Trichloroethanol + UDP-glucuronate <=> Trichloroethanol glucuronide + UDP (R07106, EC 2.4.1.17). Catalysed by glucuronosyltransferase: 136291277.
Trichloroethene => S-(1,2-Dichlorovinyl)glutathione. Trichloroethene + Glutathione <=> S-(1,2-Dichlorovinyl)glutathione + Hydrochloric acid (R07100, EC 2.5.1.18). Catalysed by prostaglandin-H2 D-isomerase / glutathione transferase: HPGDS; glutathione S-transferase kappa 1: GSTK1.
2-Bromoacetaldehyde => S-(Formylmethyl)glutathione. 2-Bromoacetaldehyde + Glutathione <=> S-(Formylmethyl)glutathione + Hydrobromic acid (R07116, EC 2.5.1.18). Catalysed by prostaglandin-H2 D-isomerase / glutathione transferase: HPGDS; glutathione S-transferase kappa 1: GSTK1.
1,2-Dibromoethane => Glutathione episulfonium ion. 1,2-Dibromoethane + Glutathione + H+ <=> Glutathione episulfonium ion + 2 Hydrobromic acid (R07113, EC 2.5.1.18). Catalysed by prostaglandin-H2 D-isomerase / glutathione transferase: HPGDS; glutathione S-transferase kappa 1: GSTK1.
Aflatoxin B1-exo-8,9-epoxide => Aflatoxin B1exo-8,9-epoxide-GSH. Aflatoxin B1-exo-8,9-epoxide + Glutathione <=> Aflatoxin B1exo-8,9-epoxide-GSH (R09409, EC 2.5.1.18). Catalysed by prostaglandin-H2 D-isomerase / glutathione transferase: HPGDS; glutathione S-transferase kappa 1: GSTK1.
Aflatoxin B1-exo-8,9-epoxide => Aflatoxin B1 diol. Aflatoxin B1-exo-8,9-epoxide + H2O <=> Aflatoxin B1 diol (R09410, EC 3.3.2.9). Catalysed by microsomal epoxide hydrolase: EPHX1, 136286733.
Aflatoxin B1 dialdehyde <=> 1,2,3,4-Tetrahydro-alpha,7-dihydroxy-beta-(hydroxymethyl)-9-methoxy-3,4-dioxocyclopenta[c][1]benzopyran-6-propanal (R09412). Catalysed by aflatoxin B1 aldehyde reductase: AKR7A2 (136300569).
1,2,3,4-Tetrahydro-alpha,7-dihydroxy-beta-(hydroxymethyl)-9-methoxy-3,4-dioxocyclopenta[c][1]benzopyran-6-propanal <=> 6-[2,3-Dihydroxy-1-(hydroxymethyl)propyl]-1,2-dihydro-7-hydroxy-9-methoxy-cyclopenta[c][1]benzopyran-3,4-dione (R09414). Catalysed by aflatoxin B1 aldehyde reductase: AKR7A2.
Aflatoxin B1 dialdehyde <=> alpha-(1,2-Dihydroxyethyl)-1,2,3,4-tetrahydro-7-hydroxy-9-methoxy-3,4-dioxocyclopenta[c][1]benzopyran-6-acetaldehyde (R09413). Catalysed by aflatoxin B1 aldehyde reductase: AKR7A2.
alpha-(1,2-Dihydroxyethyl)-1,2,3,4-tetrahydro-7-hydroxy-9-methoxy-3,4-dioxocyclopenta[c][1]benzopyran-6-acetaldehyde <=> 6-[2,3-Dihydroxy-1-(hydroxymethyl)propyl]-1,2-dihydro-7-hydroxy-9-methoxy-cyclopenta[c][1]benzopyran-3,4-dione (R09415). Catalysed by aflatoxin B1 aldehyde reductase: AKR7A2.
7,12-Dimethylbenz[a]anthracene => 1a,11b-Dihydro-4,9-dimethylbenz[a]anthra[3,4-b]oxirene. 7,12-Dimethylbenz[a]anthracene + Oxygen + NADPH + H+ <=> 1a,11b-Dihydro-4,9-dimethylbenz[a]anthra[3,4-b]oxirene + H2O + NADP+ (R09416, EC 1.14.14.1). Catalysed by cytochrome P450 family 1 subfamily B1: CYP1B1.
1a,11b-Dihydro-4,9-dimethylbenz[a]anthra[3,4-b]oxirene => trans-3,4-Dihydro-3,4-dihydroxy-7,12-dimethylbenz[a]anthracene. 1a,11b-Dihydro-4,9-dimethylbenz[a]anthra[3,4-b]oxirene + H2O <=> trans-3,4-Dihydro-3,4-dihydroxy-7,12-dimethylbenz[a]anthracene (R09417, EC 3.3.2.9). Catalysed by microsomal epoxide hydrolase: EPHX1, 136286733.
trans-3,4-Dihydro-3,4-dihydroxy-7,12-dimethylbenz[a]anthracene => (1aalpha,2beta,3alpha,11calpha)-1a,2,3,11c-Tetrahydro-6,11-dimethylbenzo[6,7]phenanthro[3,4-b]oxirene-2,3-diol. trans-3,4-Dihydro-3,4-dihydroxy-7,12-dimethylbenz[a]anthracene + Oxygen + NADPH + H+ <=> (1aalpha,2beta,3alpha,11calpha)-1a,2,3,11c-Tetrahydro-6,11-dimethylbenzo[6,7]phenanthro[3,4-b]oxirene-2,3-diol + H2O + NADP+ (R09418, EC 1.14.14.1). Catalysed by cytochrome P450 family 1 subfamily B1: CYP1B1.
4-(N-Nitrosomethylamino)-1-(3-pyridyl)-1-butanone => 4-(Methylnitrosamino)-1-(3-pyridyl)-1-butanol. 4-(N-Nitrosomethylamino)-1-(3-pyridyl)-1-butanone + NADPH + H+ <=> 4-(Methylnitrosamino)-1-(3-pyridyl)-1-butanol + NADP+ (R09420, EC 1.1.1.146, 1.1.1.184). Catalysed by carbonyl reductase 1: CBR1 (136285696); corticosteroid 11-beta-dehydrogenase isozyme 1: 136301013, HSD11B1 (136301031).
Links 4-(Methylnitrosamino)-1-(3-pyridyl)-1-butanol and 4-(Methylnitrosamino)-1-(3-pyridyl)-1-butanol glucuronide. 4-(Methylnitrosamino)-1-(3-pyridyl)-1-butanol + UDP-glucuronate <=> 4-(Methylnitrosamino)-1-(3-pyridyl)-1-butanol glucuronide + UDP (R09426, EC 2.4.1.17). Catalysed by glucuronosyltransferase: 136291277.
Links 4-(Methylnitrosamino)-1-(3-pyridyl)-1-butanol and NNAL-N-glucuronide. 4-(Methylnitrosamino)-1-(3-pyridyl)-1-butanol + UDP-glucuronate <=> NNAL-N-glucuronide + UDP (R09427, EC 2.4.1.17). Catalysed by glucuronosyltransferase: 136291277.
7,12-Dimethylbenz[a]anthracene => 7,12-Dimethylbenz[a]anthracene 5,6-oxide. 7,12-Dimethylbenz[a]anthracene + Oxygen + NADPH + H+ <=> 7,12-Dimethylbenz[a]anthracene 5,6-oxide + H2O + NADP+ (R09442, EC 1.14.14.1). Catalysed by cytochrome P450 family 1 subfamily B1: CYP1B1.
7,12-Dimethylbenz[a]anthracene 5,6-oxide => trans-5,6-Dihydro-5,6-dihydroxy-7,12-dimethylbenz[a]anthracene. 7,12-Dimethylbenz[a]anthracene 5,6-oxide + H2O <=> trans-5,6-Dihydro-5,6-dihydroxy-7,12-dimethylbenz[a]anthracene (R09443, EC 3.3.2.9). Catalysed by microsomal epoxide hydrolase: EPHX1, 136286733.
